A KEGG organism pathway
Organism: Campylobacter devanensis (Prokaryotes > Bacteria > Campylobacterota > Campylobacter)
Derived from the reference map by orthology, which does not show that the pathway is active here.

Reactions:
* Oxaloacetate + Propanoyl-CoA <=> 2-Methylcitrate. 2-Methylcitrate + CoA <=> Propanoyl-CoA + Oxaloacetate + H2O (R00931, EC 2.3.3.5). Catalysed by 2-methylcitrate synthase: prpC (CIGN_1142).
* 2-Methylcitrate => (Z)-But-2-ene-1,2,3-tricarboxylate. 2-Methylcitrate <=> (Z)-But-2-ene-1,2,3-tricarboxylate + H2O (R04424, EC 4.2.1.79). Catalysed by 2-methylcitrate dehydratase: prpD (CIGN_1143).
* (Z)-But-2-ene-1,2,3-tricarboxylate <=> (2S,3R)-3-Hydroxybutane-1,2,3-tricarboxylate. (2S,3R)-3-Hydroxybutane-1,2,3-tricarboxylate <=> (Z)-But-2-ene-1,2,3-tricarboxylate + H2O (R04425, EC 4.2.1.99). Catalysed by aconitate hydratase 2 / 2-methylisocitrate dehydratase: acnB (CIGN_0647).
* (2S,3R)-3-Hydroxybutane-1,2,3-tricarboxylate <=> Succinate. (2S,3R)-3-Hydroxybutane-1,2,3-tricarboxylate <=> Pyruvate + Succinate (R00409, EC 4.1.3.30). Catalysed by methylisocitrate lyase: prpB (CIGN_1141).
* Propanoyl-CoA <=> Propionyladenylate. Propionyladenylate + CoA <=> AMP + Propanoyl-CoA (R00926, EC 6.2.1.17). Catalysed by propionyl-CoA synthetase: prpE (CIGN_1140).
* Propionyladenylate <=> Propanoate. ATP + Propanoate <=> Diphosphate + Propionyladenylate (R01354, EC 6.2.1.17). Catalysed by propionyl-CoA synthetase: prpE.
* Propanoyl phosphate <=> Propanoyl-CoA. Propanoyl-CoA + Orthophosphate <=> Propanoyl phosphate + CoA (R00921, EC 2.3.1.8). Catalysed by phosphate acetyltransferase: pta (CIGN_0467).
* Propanoate <=> Propanoyl phosphate. ATP + Propanoate <=> ADP + Propanoyl phosphate (R01353, EC 2.7.2.1). Catalysed by acetate kinase: ackA (CIGN_0466).
* Acetyl-CoA => Malonyl-CoA. ATP + Acetyl-CoA + HCO3- <=> ADP + Orthophosphate + Malonyl-CoA (R00742, EC 6.4.1.2). Catalysed by acetyl-CoA carboxylase, biotin carboxylase subunit: accC1 (CIGN_1392), accC2 (CIGN_1481); acetyl-CoA carboxylase carboxyl transferase subunit alpha: accA (CIGN_1300); acetyl-CoA carboxylase carboxyl transferase subunit beta: accD (CIGN_1262); acetyl-CoA carboxylase biotin carboxyl carrier protein: accB1 (CIGN_1391), accB2 (CIGN_1480).

This pathway is Propanoate metabolism - Campylobacter devanensis.
KEGG pathway cdev00640
Class: Metabolism > Carbohydrate metabolism
